A KEGG organism pathway
Organism: Nocardia iowensis (Prokaryotes > Bacteria > Actinomycetota > Nocardia)
Derived from the reference map by orthology, which does not show that the pathway is active here.

[Reaction sequence 1 (genes listed for only part of it)]
1. Geranylgeranyl diphosphate => Prephytoene diphosphate. 2 Geranylgeranyl diphosphate <=> Diphosphate + Prephytoene diphosphate (R02065, EC 2.5.1.32). Catalysed by 15-cis-phytoene synthase: KV110_11565.
2. Prephytoene diphosphate => 15-cis-Phytoene. Prephytoene diphosphate <=> Diphosphate + 15-cis-Phytoene (R04218, EC 2.5.1.32). Catalysed by 15-cis-phytoene synthase: KV110_11565.
3. 15-cis-Phytoene => 15,9'-dicis-Phytofluene. Reaction R09653. No gene is listed for this step.
4. 15,9'-dicis-Phytofluene => 9,15,9'-tricis-zeta-Carotene. Reaction R09654. No gene is listed for this step.
5. 9,15,9'-tricis-zeta-Carotene => 9,9'-dicis-zeta-Carotene. Reaction R09655. No gene is listed for this step.
6. 9,9'-dicis-zeta-Carotene => 7,9,9'-tricis-Neurosporene. Reaction R09656. No gene is listed for this step.
7. 7,9,9'-tricis-Neurosporene => 7,9,7',9'-tetracis-Lycopene. Reaction R09658. No gene is listed for this step.
8. 7,9,7',9'-tetracis-Lycopene => Lycopene. Reaction R07512. No gene is listed for this step.
9. From the product of step 2: 15-cis-Phytoene => all-trans-Phytofluene. 15-cis-Phytoene + Acceptor <=> all-trans-Phytofluene + Reduced acceptor (R09692, EC 1.3.99.28, 1.3.99.29, 1.3.99.31). Catalysed by phytoene desaturase: crtI (KV110_11575).
10. all-trans-Phytofluene => all-trans-zeta-Carotene. all-trans-Phytofluene + Acceptor <=> all-trans-zeta-Carotene + Reduced acceptor (R04787, EC 1.3.99.28, 1.3.99.29, 1.3.99.31). Catalysed by phytoene desaturase: crtI.
11. all-trans-zeta-Carotene => all-trans-Neurosporene. all-trans-zeta-Carotene + Reduced acceptor + Oxygen <=> all-trans-Neurosporene + 2 H2O + Acceptor (R04798, EC 1.3.99.26, 1.3.99.28, 1.3.99.31). Catalysed by phytoene desaturase: crtI.
12. all-trans-Neurosporene => Lycopene. all-trans-Neurosporene + Reduced acceptor + Oxygen <=> Lycopene + Acceptor + 2 H2O (R04800, EC 1.3.99.26, 1.3.99.31). Catalysed by phytoene desaturase: crtI.

[Reaction sequence 2 (genes listed for only part of it)]
1. Lycopene <=> gamma-Carotene (R05341, EC 5.5.1.19). Catalysed by lycopene beta-cyclase: KV110_04375, KV110_26920.
2. gamma-Carotene <=> beta-Carotene (R03824, EC 5.5.1.19). Catalysed by lycopene beta-cyclase: KV110_04375, KV110_26920.
3. beta-Carotene => beta-Cryptoxanthin. Reaction R07558. No gene is listed for this step.
4. beta-Cryptoxanthin => Zeaxanthin. Reaction R07559. No gene is listed for this step.

[Further reactions]
delta-Carotene <=> alpha-Carotene (R06962, EC 5.5.1.19). Catalysed by lycopene beta-cyclase: KV110_04375, KV110_26920.
Prephytoene diphosphate => 15-cis-Phytoene. Prephytoene diphosphate <=> all-trans-Phytoene + Diphosphate (R07270, EC 2.5.1.32). Catalysed by 15-cis-phytoene synthase: KV110_11565.
all-trans-Neurosporene <=> beta-Zeacarotene (R04801, EC 5.5.1.19). Catalysed by lycopene beta-cyclase: KV110_04375, KV110_26920.
beta-Zeacarotene <=> 7,8-Dihydro-beta-carotene (R07856, EC 5.5.1.19). Catalysed by lycopene beta-cyclase: KV110_04375, KV110_26920.

This pathway is Carotenoid biosynthesis - Nocardia iowensis.
KEGG pathway nie00906
Class: Metabolism > Metabolism of terpenoids and polyketides

[Modules complete in this genome]
Lycopene biosynthesis, geranylgeranyl-PP => lycopene (M00097)
